Organism: Ectopseudomonas toyotomiensis. Proteins placed by automatic annotation (unreviewed entries).

Sub-pathway: dimethylallyl diphosphate from (2E)-4-hydroxy-3-methylbutenyl diphosphate
Step 1 of 1: 4-hydroxy-3-methylbut-2-enyl diphosphate reductase (EC 1.17.7.4). Genes: ispH (SAMN05216177_101581, A0A1I5NAD4)
  dimethylallyl diphosphate + 2 oxidized [2Fe-2S]-[ferredoxin] + H2O = (2E)-4-hydroxy-3-methylbut-2-enyl diphosphate + 2 reduced [2Fe-2S]-[ferredoxin] + 2 H(+) [RHEA:24825]
  isopentenyl diphosphate + 2 oxidized [2Fe-2S]-[ferredoxin] + H2O = (2E)-4-hydroxy-3-methylbut-2-enyl diphosphate + 2 reduced [2Fe-2S]-[ferredoxin] + 2 H(+) [RHEA:24488]

Pathway: dimethylallyl diphosphate biosynthesis (isoprenoid biosynthesis) in Ectopseudomonas toyotomiensis.
